Amino acid and derivative metabolism

Organism: Saccharomyces cerevisiae
Source: Reactome R-SCE-71291; GO: primary metabolic process (GO:0044238)

Inferred computationally, by protein orthology, from the curated human pathway; names of forms and residue numbers follow that pathway's proteins.

References, PMID: 1094924, 371355, 2205732

Part of: Metabolism
Contains the pathways:
- Alanine metabolism
- Metabolism of amine-derived hormones
- Urea cycle
- Aspartate and asparagine metabolism
- Serine metabolism
- Histidine catabolism
- Phenylalanine and tyrosine metabolism
- Threonine catabolism
- Lysine catabolism
- Creatine metabolism
- Selenoamino acid metabolism
- Glutamate and glutamine metabolism
- Proline catabolism
- Metabolism of polyamines
- Tryptophan catabolism
- Glyoxylate metabolism and glycine degradation
- Sulfur amino acid metabolism
- Carnitine synthesis
- Branched-chain amino acid catabolism

Participating genes (sub-pathways included) (69): AAT1, AAT2, ADI1, AGC1, AIM17, ALT1, ALT2, ARG3, ARG4, ARG5,6, ARO8, ARO9, ASN1, ASN2, BAT1, BAT2, BNA1, BNA2, BNA3, BNA4, BNA5, CAR1, CAR2, CAT2, CHA1, CPA2, CYS3, CYS4, DIC1, EHD3, GCV1, GCV2, GCV3, GLN1, HPA2, HPA3, KGD1, KGD2, LPD1, LYS9, MEU1, ORT1, PAA1, PRO2, PRO3, PUT1, RMT2, SAH1, SAM2, SER1, SER2, SHM1, SHM2, SPE1, SPE2, SPE3, SRY1, TMS1, TRE1, TRE2, TUM1, UTR4, VPS70, YGL159W, YHL018W, YMC1, YMC2, YMR31, YNL092W